Organism: Homo sapiens

Components:
1. SGSH (N-sulphoglucosamine sulphohydrolase, UniProt P51688)
2. INSL4 (Early placenta insulin-like peptide, UniProt Q14641)
3. ZFAND2A (AN1-type zinc finger protein 2A, UniProt Q8N6M9)
4. TESC (Calcineurin B homologous protein 3, UniProt Q96BS2)

hu.MAP: huMAP3_08956.1
Evidence: machine learning method evidence used in automatic assertion (ECO:0008004)

Complex: Predicted complex INSL4-SGSH-TESC-ZFAND2A
Complex Portal accession: CPX-18898